UDP-N-acetyl-alpha-D-glucosamine biosynthesis in Thermoflavimicrobium dichotomicum

Class: Nucleotide-sugar biosynthesis. Proteins placed by automatic annotation (unreviewed entries).

Sub-pathway: UDP-N-acetyl-alpha-D-glucosamine from N-acetyl-alpha-D-glucosamine 1-phosphate
Step 1 of 1: UDP-N-acetylglucosamine diphosphorylase (EC 2.7.7.23); glucosamine-1-phosphate N-acetyltransferase (EC 2.3.1.157). Genes: glmU (SAMN05421852_10825, A0A1I3QQM5)
  N-acetyl-alpha-D-glucosamine 1-phosphate + UTP + H(+) = UDP-N-acetyl-alpha-D-glucosamine + diphosphate [RHEA:13509]
  alpha-D-glucosamine 1-phosphate + acetyl-CoA = N-acetyl-alpha-D-glucosamine 1-phosphate + CoA + H(+) [RHEA:13725]
